Glutathione biosynthesis in Stercorarius parasiticus

Class: Sulfur metabolism. Proteins placed by automatic annotation (unreviewed entries).

Sub-pathway: glutathione from L-cysteine and L-glutamate
Step 1 of 2: glutamate--cysteine ligase (EC 6.3.2.2). Genes: Gclc (STEPAR_R05613, A0A7K9F363)
  L-cysteine + L-glutamate + ATP = gamma-L-glutamyl-L-cysteine + ADP + phosphate + H(+) [RHEA:13285]
Step 2 of 2: glutathione synthase (EC 6.3.2.3). Genes: Gss (STEPAR_R06221, A0A7K9G0K4)
  gamma-L-glutamyl-L-cysteine + glycine + ATP = glutathione + ADP + phosphate + H(+) [RHEA:13557]
  gamma-L-glutamyl-(2S)-2-aminobutanoate + glycine + ATP = ophthalmate + ADP + phosphate + H(+) [RHEA:72075]

Not placed at a step:
Other members. Genes: Gclm (STEPAR_R00488, A0A7K9FSZ8)
